Organism: Actinomyces marmotae. Proteins placed by automatic annotation (unreviewed entries).

Sub-pathway: 1,4-dihydroxy-2-naphthoate from chorismate
Step 2 of 7: 2-succinyl-5-enolpyruvyl-6-hydroxy-3-cyclohexene-1-carboxylic-acid synthase (EC 2.2.1.9). Genes: menD (HPC72_01600, A0A6M8B894)
  isochorismate + 2-oxoglutarate + H(+) = 5-enolpyruvoyl-6-hydroxy-2-succinyl-cyclohex-3-ene-1-carboxylate + CO2 [RHEA:25593]
Step 4 of 7: o-succinylbenzoate synthase (EC 4.2.1.113). Genes: menC (HPC72_01595, A0A6M8AY66)
  (1R,6R)-6-hydroxy-2-succinyl-cyclohexa-2,4-diene-1-carboxylate = 2-succinylbenzoate + H2O [RHEA:10196]
Step 6 of 7: 1,4-dihydroxy-2-naphthoyl-CoA synthase (EC 4.1.3.36). Genes: menB (HPC72_01580, A0A6M8B086)
  2-succinylbenzoyl-CoA + H(+) = 1,4-dihydroxy-2-naphthoyl-CoA + H2O [RHEA:26562]

Pathway: 1,4-dihydroxy-2-naphthoate biosynthesis (quinol/quinone metabolism) in Actinomyces marmotae.
